Lipid metabolism > sphingolipid metabolism > ceramide biosynthesis > serine C-palmitoyltransferase activity > serine C-palmitoyltransferase complex > catalytic subunit LCB1
Beta vulgaris subsp. vulgaris, MapMan bin assignment (MapMan store resource 534)

Identifier: 5.4.1.1.1.1
Parent bin: Lipid metabolism > sphingolipid metabolism > ceramide biosynthesis > serine C-palmitoyltransferase activity > serine C-palmitoyltransferase complex

Genes assigned to this bin (1):
- bv1_016420_upus
